Glycerophospholipid metabolism in Roseivirga echinicomitans KMM 6058
Subsystem of EMBL GEMs Roseivirga echinicomitans KMM 6058, a genome-scale metabolic model of Roseivirga echinicomitans KMM 6058. It holds 94 reactions and 12 genes.
The model file names no subsystems; reactions are grouped by the subsystem or pathway that their identifiers have in BiGG, VMH, KEGG or MetaCyc, so a group may be only a fragment of its pathway.

reaction | equation | compartment | EC | gene rule | PMID
2AGPGAT120: 2-acyl-glycerophospho-glycerol acyltransferase (n-C12:0) | 2-Acyl-sn-glycero-3-phosphoglycerol (n-C12:0) + ATP + Dodecanoate (n-C12:0) → AMP + Phosphatidylglycerol (didodecanoyl, n-C12:0) + Diphosphate | cytosol | - | - | -
2AGPGAT181: 2-acyl-glycerophospho-glycerol acyltransferase (n-C18:1) | 2-Acyl-sn-glycero-3-phosphoglycerol (n-C18:1) + ATP + Octadecenoate (n-C18:1) → AMP + Phosphatidylglycerol (dioctadec-11-enoyl, n-C18:1) + Diphosphate | cytosol | - | - | -
ACPPAT180: Acyl-(acyl carrier protein):phosphate acyltransferase (C18:0) | H+ + Octadecanoyl-ACP (n-C18:0ACP) + Phosphate → Acyl carrier protein + Octadecanoyl-phosphate (n-C18:0) | cytosol | - | - | -
APH180: Acylphosphatase (C18:0) | H2O + Octadecanoyl-phosphate (n-C18:0) → 2 H+ + Octadecanoate (n-C18:0) + Phosphate | cytosol | - | WP_068418801.1 | -
GPDDA2: Glycerophosphodiester phosphodiesterase (Glycerophosphoethanolamine) | Sn-Glycero-3-phosphoethanolamine + H2O → Ethanolamine + Glycerol 3-phosphate + H+ | cytosol | 3.1.4.46 | WP_068411847.1 | -
G3PAT120: Glycerol-3-phosphate acyltransferase (C12:0) | Dodecanoyl-ACP (n-C12:0ACP) + Glycerol 3-phosphate → 1-dodecanoyl-sn-glycerol 3-phosphate + Acyl carrier protein | cytosol | 2.3.1.15 | - | -
AGPAT120: 1-tetradecanoyl-sn-glycerol 3-phosphate O-acyltransferase (n-C12:0) | 1-dodecanoyl-sn-glycerol 3-phosphate + Dodecanoyl-ACP (n-C12:0ACP) → Acyl carrier protein + 1,2-didodecanoyl-sn-glycerol 3-phosphate | cytosol | 2.3.1.51 | WP_068412629.1 or WP_068416244.1 | -
DASYN120: CDP-diacylglycerol synthetase (n-C12:0) | CTP + H+ + 1,2-didodecanoyl-sn-glycerol 3-phosphate → CDP-1,2-didodecanoylglycerol + Diphosphate | cytosol | 2.7.7.41 | WP_068409877.1 or WP_068416195.1 | -
PSSA120: Phosphatidylserine syntase (n-C12:0) | CDP-1,2-didodecanoylglycerol + L-Serine → CMP + H+ + Phosphatidylserine (didodecanoyl, n-C12:0) | cytosol | 2.7.8.8 | WP_068414372.1 | -
PSD120: Phosphatidylserine decarboxylase (n-C12:0) | H+ + Phosphatidylserine (didodecanoyl, n-C12:0) → CO2 + Phosphatidylethanolamine (didodecanoyl, n-C12:0) | cytosol | 4.1.1.65 | WP_068409880.1 | -
G3PAT140: Glycerol-3-phosphate acyltransferase (C14:0) | Glycerol 3-phosphate + Myristoyl-ACP (n-C14:0ACP) → 1-tetradecanoyl-sn-glycerol 3-phosphate + Acyl carrier protein | cytosol | 2.3.1.15 | - | -
AGPAT140: 1-tetradecanoyl-sn-glycerol 3-phosphate O-acyltransferase (n-C14:0) | 1-tetradecanoyl-sn-glycerol 3-phosphate + Myristoyl-ACP (n-C14:0ACP) → Acyl carrier protein + 1,2-ditetradecanoyl-sn-glycerol 3-phosphate | cytosol | 2.3.1.51 | WP_068412629.1 or WP_068416244.1 | -
DASYN140: CDP-diacylglycerol synthetase (n-C14:0) | CTP + H+ + 1,2-ditetradecanoyl-sn-glycerol 3-phosphate → CDP-1,2-ditetradecanoylglycerol + Diphosphate | cytosol | 2.7.7.41 | WP_068409877.1 or WP_068416195.1 | -
PGSA140: Phosphatidylglycerol synthase (n-C14:0) | CDP-1,2-ditetradecanoylglycerol + Glycerol 3-phosphate → CMP + H+ + Phosphatidylglycerophosphate (ditetradecanoyl, n-C14:0) | cytosol | - | - | -
PGPP140: Phosphatidylglycerol phosphate phosphatase (n-C14:0) | H2O + Phosphatidylglycerophosphate (ditetradecanoyl, n-C14:0) → Phosphatidylglycerol (ditetradecanoyl, n-C14:0) + Phosphate | cytosol | - | - | -
PSSA140: Phosphatidylserine syntase (n-C14:0) | CDP-1,2-ditetradecanoylglycerol + L-Serine → CMP + H+ + Phosphatidylserine (ditetradecanoyl, n-C14:0) | cytosol | - | WP_068414372.1 | -
PSD140: Phosphatidylserine decarboxylase (n-C14:0) | H+ + Phosphatidylserine (ditetradecanoyl, n-C14:0) → CO2 + Phosphatidylethanolamine (ditetradecanoyl, n-C14:0) | cytosol | - | WP_068409880.1 | -
G3PAT141: Glycerol-3-phosphate acyltransferase (C14:1) | Glycerol 3-phosphate + Cis-tetradec-7-enoyl-[acyl-carrier protein] (n-C14:1) → 1-tetradec-7-enoyl-sn-glycerol 3-phosphate + Acyl carrier protein | cytosol | 2.3.1.15 | - | -
AGPAT141: 1-tetradec-7-enoyl-sn-glycerol 3-phosphate O-acyltransferase (n-C14:1) | 1-tetradec-7-enoyl-sn-glycerol 3-phosphate + Cis-tetradec-7-enoyl-[acyl-carrier protein] (n-C14:1) → Acyl carrier protein + 1,2-ditetradec-7-enoyl-sn-glycerol 3-phosphate | cytosol | 2.3.1.51 | WP_068412629.1 | -
DASYN141: CDP-diacylglycerol synthetase (n-C14:1) | CTP + H+ + 1,2-ditetradec-7-enoyl-sn-glycerol 3-phosphate → CDP-1,2-ditetradec-7-enoylglycerol + Diphosphate | cytosol | 2.7.7.41 | WP_068409877.1 | -
PGSA141: Phosphatidylglycerol synthase (n-C14:1) | CDP-1,2-ditetradec-7-enoylglycerol + Glycerol 3-phosphate → CMP + H+ + Phosphatidylglycerophosphate (ditetradec-7-enoyl, n-C14:1) | cytosol | - | - | -
PGPP141: Phosphatidylglycerol phosphate phosphatase (n-C14:1) | H2O + Phosphatidylglycerophosphate (ditetradec-7-enoyl, n-C14:1) → Phosphatidylglycerol (ditetradec-7-enoyl, n-C14:1) + Phosphate | cytosol | - | - | -
PSSA141: Phosphatidylserine syntase (n-C14:1) | CDP-1,2-ditetradec-7-enoylglycerol + L-Serine → CMP + H+ + Phosphatidylserine (ditetradec-7-enoyl, n-C14:1) | cytosol | - | - | -
PSD141: Phosphatidylserine decarboxylase (n-C14:1) | H+ + Phosphatidylserine (ditetradec-7-enoyl, n-C14:1) → CO2 + Phosphatidylethanolamine (ditetradec-7-enoyl, n-C14:1) | cytosol | - | WP_068409880.1 | -
G3PAT160: Glycerol-3-phosphate acyltransferase (C16:0) | Glycerol 3-phosphate + Palmitoyl-ACP (n-C16:0ACP) → 1-hexadecanoyl-sn-glycerol 3-phosphate + Acyl carrier protein | cytosol | 2.3.1.15 | - | -
AGPAT160: 1-hexadecanoyl-sn-glycerol 3-phosphate O-acyltransferase (n-C16:0) | 1-hexadecanoyl-sn-glycerol 3-phosphate + Palmitoyl-ACP (n-C16:0ACP) → Acyl carrier protein + 1,2-dihexadecanoyl-sn-glycerol 3-phosphate | cytosol | 2.3.1.51 | WP_068412629.1 or WP_068416244.1 | -
DASYN160: CDP-diacylglycerol synthetase (n-C16:0) | CTP + H+ + 1,2-dihexadecanoyl-sn-glycerol 3-phosphate → CDP-1,2-dihexadecanoylglycerol + Diphosphate | cytosol | 2.7.7.41 | WP_068409877.1 or WP_068416195.1 | -
PGSA160: Phosphatidylglycerol synthase (n-C16:0) | CDP-1,2-dihexadecanoylglycerol + Glycerol 3-phosphate → CMP + H+ + Phosphatidylglycerophosphate (dihexadecanoyl, n-C16:0) | cytosol | 2.7.8.5 | - | -
PGPP160: Phosphatidylglycerol phosphate phosphatase (n-C16:0) | H2O + Phosphatidylglycerophosphate (dihexadecanoyl, n-C16:0) → Phosphatidylglycerol (dihexadecanoyl, n-C16:0) + Phosphate | cytosol | 3.1.3.27 | - | -
PSSA160: Phosphatidylserine syntase (n-C16:0) | CDP-1,2-dihexadecanoylglycerol + L-Serine → CMP + H+ + Phosphatidylserine (dihexadecanoyl, n-C16:0) | cytosol | 2.7.8.8 | WP_068414372.1 | -
PSD160: Phosphatidylserine decarboxylase (n-C16:0) | H+ + Phosphatidylserine (dihexadecanoyl, n-C16:0) → CO2 + Phosphatidylethanolamine (dihexadecanoyl, n-C16:0) | cytosol | 4.1.1.65 | WP_068409880.1 | -
G3PAT161: Glycerol-3-phosphate acyltransferase (C16:1) | Glycerol 3-phosphate + Cis-hexadec-9-enoyl-[acyl-carrier protein] (n-C16:1) → 1-hexadec-9-enoyl-sn-glycerol 3-phosphate + Acyl carrier protein | cytosol | 2.3.1.15 | - | -
AGPAT161: 1-hexadec-7-enoyl-sn-glycerol 3-phosphate O-acyltransferase (n-C16:1) | 1-hexadec-9-enoyl-sn-glycerol 3-phosphate + Cis-hexadec-9-enoyl-[acyl-carrier protein] (n-C16:1) → Acyl carrier protein + 1,2-dihexadec-9-enoyl-sn-glycerol 3-phosphate | cytosol | 2.3.1.51 | WP_068412629.1 or WP_068416244.1 | -
DASYN161: CDP-diacylglycerol synthetase (n-C16:1) | CTP + H+ + 1,2-dihexadec-9-enoyl-sn-glycerol 3-phosphate → CDP-1,2-dihexadec-9-enoylglycerol + Diphosphate | cytosol | 2.7.7.41 | WP_068409877.1 or WP_068416195.1 | -
PGSA161: Phosphatidylglycerol synthase (n-C16:1) | CDP-1,2-dihexadec-9-enoylglycerol + Glycerol 3-phosphate → CMP + H+ + Phosphatidylglycerophosphate (dihexadec-9-enoyl, n-C16:1) | cytosol | 2.7.8.5 | - | -
PGPP161: Phosphatidylglycerol phosphate phosphatase (n-C16:1) | H2O + Phosphatidylglycerophosphate (dihexadec-9-enoyl, n-C16:1) → Phosphatidylglycerol (dihexadec-9-enoyl, n-C16:1) + Phosphate | cytosol | 3.1.3.27 | - | -
PSSA161: Phosphatidylserine syntase (n-C16:1) | CDP-1,2-dihexadec-9-enoylglycerol + L-Serine → CMP + H+ + Phosphatidylserine (dihexadec-9-enoyl, n-C16:1) | cytosol | 2.7.8.8 | WP_068414372.1 | -
PSD161: Phosphatidylserine decarboxylase (n-C16:1) | H+ + Phosphatidylserine (dihexadec-9-enoyl, n-C16:1) → CO2 + Phosphatidylethanolamine (dihexadec-9enoyl, n-C16:1) | cytosol | 4.1.1.65 | WP_068409880.1 | -
G3PAT180: Glycerol-3-phosphate acyltransferase (C18:0) | Glycerol 3-phosphate + Octadecanoyl-ACP (n-C18:0ACP) → 1-octadecanoyl-sn-glycerol 3-phosphate + Acyl carrier protein | cytosol | 2.3.1.15 | - | -
AGPAT180: 1-octadecanoyl-sn-glycerol 3-phosphate O-acyltransferase (n-C18:0) | 1-octadecanoyl-sn-glycerol 3-phosphate + Octadecanoyl-ACP (n-C18:0ACP) → Acyl carrier protein + 1,2-dioctadecanoyl-sn-glycerol 3-phosphate | cytosol | 2.3.1.51 | WP_068412629.1 or WP_068416244.1 | -
DASYN180: CDP-diacylglycerol synthetase (n-C18:0) | CTP + H+ + 1,2-dioctadecanoyl-sn-glycerol 3-phosphate → CDP-1,2-dioctadecanoylglycerol + Diphosphate | cytosol | 2.7.7.41 | WP_068409877.1 or WP_068416195.1 | -
PGSA180: Phosphatidylglycerol synthase (n-C18:0) | CDP-1,2-dioctadecanoylglycerol + Glycerol 3-phosphate → CMP + H+ + Phosphatidylglycerophosphate (dioctadecanoyl, n-C18:0) | cytosol | 2.7.8.5 | - | -
PGPP180: Phosphatidylglycerol phosphate phosphatase (n-C18:0) | H2O + Phosphatidylglycerophosphate (dioctadecanoyl, n-C18:0) → Phosphatidylglycerol (dioctadecanoyl, n-C18:0) + Phosphate | cytosol | 3.1.3.27 | - | -
PSSA180: Phosphatidylserine syntase (n-C18:0) | CDP-1,2-dioctadecanoylglycerol + L-Serine → CMP + H+ + Phosphatidylserine (dioctadecanoyl, n-C18:0) | cytosol | 2.7.8.8 | WP_068414372.1 | -
PSD180: Phosphatidylserine decarboxylase (n-C18:0) | H+ + Phosphatidylserine (dioctadecanoyl, n-C18:0) → CO2 + Phosphatidylethanolamine (dioctadecanoyl, n-C18:0) | cytosol | 4.1.1.65 | WP_068409880.1 | -
G3PAT181: Glycerol-3-phosphate acyltransferase (C18:1) | Glycerol 3-phosphate + Cis-octadec-11-enoyl-[acyl-carrier protein] (n-C18:1) → 1-octadec-11-enoyl-sn-glycerol 3-phosphate + Acyl carrier protein | cytosol | 2.3.1.15 | - | -
AGPAT181: 1-octadec-7-enoyl-sn-glycerol 3-phosphate O-acyltransferase (n-C18:1) | 1-octadec-11-enoyl-sn-glycerol 3-phosphate + Cis-octadec-11-enoyl-[acyl-carrier protein] (n-C18:1) → Acyl carrier protein + 1,2-dioctadec-11-enoyl-sn-glycerol 3-phosphate | cytosol | 2.3.1.51 | WP_068412629.1 or WP_068416244.1 | -
DASYN181: CDP-diacylglycerol synthetase (n-C18:1) | CTP + H+ + 1,2-dioctadec-11-enoyl-sn-glycerol 3-phosphate → CDP-1,2-dioctadec-11-enoylglycerol + Diphosphate | cytosol | 2.7.7.41 | WP_068409877.1 or WP_068416195.1 | -
PSSA181: Phosphatidylserine syntase (n-C18:1) | CDP-1,2-dioctadec-11-enoylglycerol + L-Serine → CMP + H+ + Phosphatidylserine (dioctadec-11-enoyl, n-C18:1) | cytosol | 2.7.8.8 | WP_068414372.1 | -
PSD181: Phosphatidylserine decarboxylase (n-C18:1) | H+ + Phosphatidylserine (dioctadec-11-enoyl, n-C18:1) → CO2 + Phosphatidylethanolamine (dioctadec-11-enoyl, n-C18:1) | cytosol | 4.1.1.65 | WP_068409880.1 | -
G3PD1: Glycerol-3-phosphate dehydrogenase (NAD) | Glycerol 3-phosphate + NAD+ ⇌ Dihydroxyacetone phosphate + H+ + NADH | cytosol | 1.1.1.94 | WP_068412888.1 or WP_068419094.1 | -
G3PD4: Glycerol 3 phosphate dehydrogenase  menaquinone 7 | Glycerol 3-phosphate + Menaquinone 7 → Dihydroxyacetone phosphate + Menaquinol 7 | cytosol | - | WP_068411186.1 | -
GPDDA4: Glycerophosphodiester phosphodiesterase (Glycerophosphoglycerol) | Glycerophosphoglycerol + H2O → Glycerol + Glycerol 3-phosphate + H+ | cytosol | 3.1.4.46 | WP_068411847.1 | -
PGPP141pp: Phosphatidylglycerol phosphate phosphatase (periplasm, n-C14:1) | H2O + Phosphatidylglycerophosphate (ditetradec-7-enoyl, n-C14:1) → Phosphatidylglycerol (ditetradec-7-enoyl, n-C14:1) + Phosphate | periplasm | - | - | -
PLIPA2G141pp: Phospholipase A2 (phosphatidylglycerol, n-C14:1) (periplasm) | H2O + Phosphatidylglycerol (ditetradec-7-enoyl, n-C14:1) → 1-Acyl-sn-glycero-3-phosphoglycerol (n-C14:1) + H+ + Tetradecenoate (n-C14:1) | periplasm | - | - | -
LPLIPAL1G141pp: Lysophospholipase L1 (2-acylglycerophosphoglycerol, n-C14:1) (periplasm) | 1-Acyl-sn-glycero-3-phosphoglycerol (n-C14:1) + H2O → Glycerophosphoglycerol + H+ + Tetradecenoate (n-C14:1) | periplasm | - | WP_068411298.1 | -
PLIPA1G120pp: Phospholipase A1 (phosphatidylglycerol, n-C12:0) (periplasm) | H2O + Phosphatidylglycerol (didodecanoyl, n-C12:0) → 2-Acyl-sn-glycero-3-phosphoglycerol (n-C12:0) + Dodecanoate (n-C12:0) + H+ | periplasm | - | - | -
PLIPA1G181pp: Phospholipase A1 (phosphatidylglycerol, n-C18:1) (periplasm) | H2O + Phosphatidylglycerol (dioctadec-11-enoyl, n-C18:1) → 2-Acyl-sn-glycero-3-phosphoglycerol (n-C18:1) + H+ + Octadecenoate (n-C18:1) | periplasm | - | - | -
PLIPA2A120pp: Phospholipase A2 (phosphatidate, n-C12:0) (periplasm) | H2O + 1,2-didodecanoyl-sn-glycerol 3-phosphate → 1-dodecanoyl-sn-glycerol 3-phosphate + Dodecanoate (n-C12:0) + H+ | periplasm | 3.1.1.4 | - | -
LPLIPAL1A120pp: Lysophospholipase L1 (2-acylglycerophosphotidate, n-C12:0) (periplasm) | 1-dodecanoyl-sn-glycerol 3-phosphate + H2O → Dodecanoate (n-C12:0) + Glycerol 3-phosphate + H+ | periplasm | 3.1.1.5 | WP_068411298.1 | -
PLIPA2A140pp: Phospholipase A2 (phosphatidate, n-C14:0) (periplasm) | H2O + 1,2-ditetradecanoyl-sn-glycerol 3-phosphate → 1-tetradecanoyl-sn-glycerol 3-phosphate + H+ + Tetradecanoate (n-C14:0) | periplasm | 3.1.1.4 | - | -
LPLIPAL1A140pp: Lysophospholipase L1 (2-acylglycerophosphotidate, n-C14:0) (periplasm) | 1-tetradecanoyl-sn-glycerol 3-phosphate + H2O → Glycerol 3-phosphate + H+ + Tetradecanoate (n-C14:0) | periplasm | 3.1.1.5 | WP_068411298.1 | -
PLIPA2A141pp: Phospholipase A2 (phosphatidate, n-C14:1) (periplasm) | H2O + 1,2-ditetradec-7-enoyl-sn-glycerol 3-phosphate → 1-tetradec-7-enoyl-sn-glycerol 3-phosphate + H+ + Tetradecenoate (n-C14:1) | periplasm | 3.1.1.4 | - | -
LPLIPAL1A141pp: Lysophospholipase L1 (2-acylglycerophosphotidate, n-C14:1) (periplasm) | 1-tetradec-7-enoyl-sn-glycerol 3-phosphate + H2O → Glycerol 3-phosphate + H+ + Tetradecenoate (n-C14:1) | periplasm | 3.1.1.5 | WP_068411298.1 | -
PLIPA2A160pp: Phospholipase A2 (phosphatidate, n-C16:0) (periplasm) | H2O + 1,2-dihexadecanoyl-sn-glycerol 3-phosphate → 1-hexadecanoyl-sn-glycerol 3-phosphate + H+ + Hexadecanoate (n-C16:0) | periplasm | 3.1.1.4 | - | -
LPLIPAL1A160pp: Lysophospholipase L1 (2-acylglycerophosphotidate, n-C16:0) (periplasm) | 1-hexadecanoyl-sn-glycerol 3-phosphate + H2O → Glycerol 3-phosphate + H+ + Hexadecanoate (n-C16:0) | periplasm | 3.1.1.5 | WP_068411298.1 | -
PLIPA2A161pp: Phospholipase A2 (phosphatidate, n-C16:1) (periplasm) | H2O + 1,2-dihexadec-9-enoyl-sn-glycerol 3-phosphate → 1-hexadec-9-enoyl-sn-glycerol 3-phosphate + H+ + Hexadecenoate (n-C16:1) | periplasm | - | - | -
LPLIPAL1A161pp: Lysophospholipase L1 (2-acylglycerophosphotidate, n-C16:1) (periplasm) | 1-hexadec-9-enoyl-sn-glycerol 3-phosphate + H2O → Glycerol 3-phosphate + H+ + Hexadecenoate (n-C16:1) | periplasm | - | WP_068411298.1 | -
PLIPA2A180pp: Phospholipase A2 (phosphatidate, n-C18:0) (periplasm) | H2O + 1,2-dioctadecanoyl-sn-glycerol 3-phosphate → 1-octadecanoyl-sn-glycerol 3-phosphate + H+ + Octadecanoate (n-C18:0) | periplasm | 3.1.1.4 | - | -
LPLIPAL1A180pp: Lysophospholipase L1 (2-acylglycerophosphotidate, n-C18:0) (periplasm) | 1-octadecanoyl-sn-glycerol 3-phosphate + H2O → Glycerol 3-phosphate + H+ + Octadecanoate (n-C18:0) | periplasm | 3.1.1.5 | WP_068411298.1 | -
PLIPA2A181pp: Phospholipase A2 (phosphatidate, n-C18:1) (periplasm) | H2O + 1,2-dioctadec-11-enoyl-sn-glycerol 3-phosphate → 1-octadec-11-enoyl-sn-glycerol 3-phosphate + H+ + Octadecenoate (n-C18:1) | periplasm | - | - | -
LPLIPAL1A181pp: Lysophospholipase L1 (2-acylglycerophosphotidate, n-C18:1) (periplasm) | 1-octadec-11-enoyl-sn-glycerol 3-phosphate + H2O → Glycerol 3-phosphate + H+ + Octadecenoate (n-C18:1) | periplasm | - | WP_068411298.1 | -
PLIPA2E120pp: Phospholipase A2 (phosphatidylethanolamine, n-C12:0) (periplasm) | H2O + Phosphatidylethanolamine (didodecanoyl, n-C12:0) → 1-Acyl-sn-glycero-3-phosphoethanolamine (n-C12:0) + Dodecanoate (n-C12:0) + H+ | periplasm | - | - | -
LPLIPAL1E120pp: Lysophospholipase L1 (2-acylglycerophosphoethanolamine, n-C12:0) (periplasm) | 1-Acyl-sn-glycero-3-phosphoethanolamine (n-C12:0) + H2O → Dodecanoate (n-C12:0) + Sn-Glycero-3-phosphoethanolamine + H+ | periplasm | - | WP_068411298.1 | -
PLIPA2E140pp: Phospholipase A2 (phosphatidylethanolamine, n-C14:0) (periplasm) | H2O + Phosphatidylethanolamine (ditetradecanoyl, n-C14:0) → 1-Acyl-sn-glycero-3-phosphoethanolamine (n-C14:0) + H+ + Tetradecanoate (n-C14:0) | periplasm | - | - | -
LPLIPAL1E140pp: Lysophospholipase L1 (2-acylglycerophosphoethanolamine, n-C14:0) (periplasm) | 1-Acyl-sn-glycero-3-phosphoethanolamine (n-C14:0) + H2O → Sn-Glycero-3-phosphoethanolamine + H+ + Tetradecanoate (n-C14:0) | periplasm | - | WP_068411298.1 | -
PLIPA2E141pp: Phospholipase A2 (phosphatidylethanolamine, n-C14:1) (periplasm) | H2O + Phosphatidylethanolamine (ditetradec-7-enoyl, n-C14:1) → 1-Acyl-sn-glycero-3-phosphoethanolamine (n-C14:1) + H+ + Tetradecenoate (n-C14:1) | periplasm | - | - | -
LPLIPAL1E141pp: Lysophospholipase L1 (2-acylglycerophosphoethanolamine, n-C14:1) (periplasm) | 1-Acyl-sn-glycero-3-phosphoethanolamine (n-C14:1) + H2O → Sn-Glycero-3-phosphoethanolamine + H+ + Tetradecenoate (n-C14:1) | periplasm | - | WP_068411298.1 | -
PLIPA2E160pp: Phospholipase A2 (phosphatidylethanolamine, n-C16:0) (periplasm) | H2O + Phosphatidylethanolamine (dihexadecanoyl, n-C16:0) → 1-Acyl-sn-glycero-3-phosphoethanolamine (n-C16:0) + H+ + Hexadecanoate (n-C16:0) | periplasm | - | - | -
LPLIPAL1E160pp: Lysophospholipase L1 (2-acylglycerophosphoethanolamine, n-C16:0) (periplasm) | 1-Acyl-sn-glycero-3-phosphoethanolamine (n-C16:0) + H2O → Sn-Glycero-3-phosphoethanolamine + H+ + Hexadecanoate (n-C16:0) | periplasm | - | WP_068411298.1 | -
PLIPA2E161pp: Phospholipase A2 (phosphatidylethanolamine, n-C16:1) (periplasm) | H2O + Phosphatidylethanolamine (dihexadec-9enoyl, n-C16:1) → 1-Acyl-sn-glycero-3-phosphoethanolamine (n-C16:1) + H+ + Hexadecenoate (n-C16:1) | periplasm | - | - | -
LPLIPAL1E161pp: Lysophospholipase L1 (2-acylglycerophosphoethanolamine, n-C16:1) (periplasm) | 1-Acyl-sn-glycero-3-phosphoethanolamine (n-C16:1) + H2O → Sn-Glycero-3-phosphoethanolamine + H+ + Hexadecenoate (n-C16:1) | periplasm | - | WP_068411298.1 | -
PLIPA2E180pp: Phospholipase A2 (phosphatidylethanolamine, n-C18:0) (periplasm) | H2O + Phosphatidylethanolamine (dioctadecanoyl, n-C18:0) → 1-Acyl-sn-glycero-3-phosphoethanolamine (n-C18:0) + H+ + Octadecanoate (n-C18:0) | periplasm | - | - | -
LPLIPAL1E180pp: Lysophospholipase L1 (2-acylglycerophosphoethanolamine, n-C18:0) (periplasm) | 1-Acyl-sn-glycero-3-phosphoethanolamine (n-C18:0) + H2O → Sn-Glycero-3-phosphoethanolamine + H+ + Octadecanoate (n-C18:0) | periplasm | - | WP_068411298.1 | -
PLIPA2E181pp: Phospholipase A2 (phosphatidylethanolamine, n-C18:1) (periplasm) | H2O + Phosphatidylethanolamine (dioctadec-11-enoyl, n-C18:1) → 1-Acyl-sn-glycero-3-phosphoethanolamine (n-C18:1) + H+ + Octadecenoate (n-C18:1) | periplasm | - | - | -
LPLIPAL1E181pp: Lysophospholipase L1 (2-acylglycerophosphoethanolamine, n-C18:1) (periplasm) | 1-Acyl-sn-glycero-3-phosphoethanolamine (n-C18:1) + H2O → Sn-Glycero-3-phosphoethanolamine + H+ + Octadecenoate (n-C18:1) | periplasm | - | WP_068411298.1 | -
PLIPA2G140pp: Phospholipase A2 (phosphatidylglycerol, n-C14:0) (periplasm) | H2O + Phosphatidylglycerol (ditetradecanoyl, n-C14:0) → 1-Acyl-sn-glycero-3-phosphoglycerol (n-C14:0) + H+ + Tetradecanoate (n-C14:0) | periplasm | - | - | -
LPLIPAL1G140pp: Lysophospholipase L1 (2-acylglycerophosphoglycerol, n-C14:0) (periplasm) | 1-Acyl-sn-glycero-3-phosphoglycerol (n-C14:0) + H2O → Glycerophosphoglycerol + H+ + Tetradecanoate (n-C14:0) | periplasm | - | WP_068411298.1 | -
PLIPA2G160pp: Phospholipase A2 (phosphatidylglycerol, n-C16:0) (periplasm) | H2O + Phosphatidylglycerol (dihexadecanoyl, n-C16:0) → 1-Acyl-sn-glycero-3-phosphoglycerol (n-C16:0) + H+ + Hexadecanoate (n-C16:0) | periplasm | - | - | -
LPLIPAL1G160pp: Lysophospholipase L1 (2-acylglycerophosphoglycerol, n-C16:0) (periplasm) | 1-Acyl-sn-glycero-3-phosphoglycerol (n-C16:0) + H2O → Glycerophosphoglycerol + H+ + Hexadecanoate (n-C16:0) | periplasm | - | WP_068411298.1 | -
PLIPA2G161pp: Phospholipase A2 (phosphatidylglycerol, n-C16:1) (periplasm) | H2O + Phosphatidylglycerol (dihexadec-9-enoyl, n-C16:1) → 1-Acyl-sn-glycero-3-phosphoglycerol (n-C16:1) + H+ + Hexadecenoate (n-C16:1) | periplasm | - | - | -
LPLIPAL1G161pp: Lysophospholipase L1 (2-acylglycerophosphoglycerol, n-C16:1) (periplasm) | 1-Acyl-sn-glycero-3-phosphoglycerol (n-C16:1) + H2O → Glycerophosphoglycerol + H+ + Hexadecenoate (n-C16:1) | periplasm | - | WP_068411298.1 | -
PLIPA2G180pp: Phospholipase A2 (phosphatidylglycerol, n-C18:0) (periplasm) | H2O + Phosphatidylglycerol (dioctadecanoyl, n-C18:0) → 1-Acyl-sn-glycero-3-phosphoglycerol (n-C18:0) + H+ + Octadecanoate (n-C18:0) | periplasm | - | - | -
LPLIPAL1G180pp: Lysophospholipase L1 (2-acylglycerophosphoglycerol, n-C18:0) (periplasm) | 1-Acyl-sn-glycero-3-phosphoglycerol (n-C18:0) + H2O → Glycerophosphoglycerol + H+ + Octadecanoate (n-C18:0) | periplasm | - | WP_068411298.1 | -